serotonin and melatonin biosynthesis

Organism: Marchantia polymorpha
Source: MpolymorphaCyc enzyme list, placed on PMN pathways by enzyme name (computationally predicted pathway/genome database)

Identifier: PWY-6030
Pathway class: Hormone, Neurotransmitter, and Signaling Molecule Biosynthesis
Evidence in the reference record: computational

Summary (from the reference record of this pathway):
Background Serotonin and melatonin are both derived from the amino acid L-tryptophan. Serotonin is a monoamine neurotransmitter found in the CNS and gut. In the CNS, it is causally involved in the regulation of mood, sleep, appetite, memory and learning [PMID 16615082]. Modulation of serotonin at synapses is the modus operandi of several classes of antidepressants. Serotonin in the periphery is expressed in the enterochromaffin cells of the gastrointestinal tract and regulates gut motility. Released from the enterochromaffin cells, it is taken up by platelets and plays a role in primary homeostasis and cell mediated immune responses [PMID 19630576]. Circulating serotonin derived from peripheral tissues is primarily metabolized in the liver to 5-hydroxyindole acetate, which is excreted in the urine, see serotonin degradation. Melatonin is a hormone regulating a number of different physiological functions including sleep induction, circadian rhythm, oxidative stress and immune response [PMID 9674691]. It is synthesized nocturnally in the pineal gland [PMID 20478436]. About this Pathway The biosynthesis of serotonin and melatonin utilize some common reactions starting from L-tryptophan. Tryptophan hydroxylase catalyzes the rate-limiting step of serotonin biosynthesis, the oxidation of L-tryptophan to 5-hydroxy-L-tryptophan [PMID 12379098]. The reaction, which occurs in the presence of molecular oxygen, requires tetrahydrobiopterin as a cofactor. Aromatic L-amino-acid decarboxylase is a pyridoxal 5-phosphate (PLP)-dependent enzyme that catalyzes the decarboxylation of 5-hydroxy-L-tryptophan to the indoleamine serotonin [PMID 1540578]. Serotonin N-acetyltransferase catalyzes the N-acetylation of serotonin to N-acetylserotonin, the rate-limiting step in melatonin synthesis. It is this enzyme which controls the circadian rhythm of melatonin production by the pineal gland. In all vertebrates, enzyme activity is highest at night time and activity decreases very rapidly upon exposure to light [PMID 9238858]. Rhythms in the mammalian pineal gland are set by afferent information derived from the endogenous clock in the hypothalamic suprachiasmatic nucleus (SCN). Acetylserotonin O-methyltransferase is the last enzyme of the melatonin biosynthesis pathway, catalyzing the transfer of a methyl group from S-adenosyl-L-methionine onto N-acetyl-serotonin, to produce melatonin. Melatonin levels are under strong genetic influence and have heterogeneous expression among individuals [PMID 21517957]. Abnormal melatonin synthesis has been reported as a risk factor for a variety of medical conditions, such as diabetes and psychiatric disorders [PMID 18516223].

Reactions in order:
1. (6R)-L-erythro-5,6,7,8-tetrahydrobiopterin + L-tryptophan + dioxygen => 5-hydroxy-L-tryptophan + 4a-hydroxy-L-erythro-5,6,7,8-tetrahydrobiopterin (EC 1.14.16.4; TRYPTOPHAN-5-MONOOXYGENASE-RXN)
   no enzyme is linked to this step in the database
2. 5-hydroxy-L-tryptophan + H+ => serotonin + CO2 (EC 4.1.1.28; RXN3DJ-170)
   no enzyme is linked to this step in the database
3. acetyl-CoA + serotonin => H+ + coenzyme A + N-acetyl-serotonin (EC 2.3.1.87; RXN3DJ-35528)
   no enzyme is linked to this step in the database
4. S-adenosyl-L-methionine + N-acetyl-serotonin => H+ + S-adenosyl-L-homocysteine + melatonin (EC 2.1.1.4; ACETYLSEROTONIN-O-METHYLTRANSFERASE-RXN)
   enzyme: hydroxyindole O-methyltransferase, encoded by Mapoly0002s0233, Mapoly0103s0024, Mapoly0681s0001, Mapoly0055s0089, Mapoly0136s0036

Genes (5): Mapoly0002s0233, Mapoly0103s0024, Mapoly0681s0001, Mapoly0055s0089, Mapoly0136s0036
